Pathway: Glycerolipid metabolism - Coccinella septempunctata (seven-spotted ladybird)
KEGG pathway cset00561
Organism: Coccinella septempunctata (seven-spotted ladybird) (Eukaryotes > Animals > Insects > Coleoptera)
Derived from the reference map by orthology, which does not show that the pathway is active here.
Class: Metabolism > Lipid metabolism

[Triacylglycerol biosynthesis (module M00089, complete in this genome)]
1) sn-Glycerol 3-phosphate => 1-Acyl-sn-glycerol 3-phosphate. sn-Glycerol 3-phosphate + Acyl-CoA <=> 1-Acyl-sn-glycerol 3-phosphate + CoA (R00851, EC 2.3.1.15). Catalysed by glycerol-3-phosphate O-acyltransferase 1/2: mino (123313093); glycerol-3-phosphate O-acyltransferase 3/4: Gpat4 (123318560).
2) 1-Acyl-sn-glycerol 3-phosphate => Phosphatidate. Phosphatidate + CoA <=> 1-Acyl-sn-glycerol 3-phosphate + Acyl-CoA (R02241, EC 2.3.1.51). Catalysed by lysophosphatidate acyltransferase: 123315109, 123315110; lysocardiolipin and lysophospholipid acyltransferase: 123307670; lysophosphatidic acid acyltransferase / lysophosphatidylinositol acyltransferase: 123312382.
3) Phosphatidate => 1,2-Diacyl-sn-glycerol. Phosphatidate + H2O <=> 1,2-Diacyl-sn-glycerol + Orthophosphate (R02239, EC 3.1.3.4). Catalysed by phospholipid phosphatase: 123307432, 123307588; phosphatidate phosphatase LPIN: Lpin (123306286); diacylglycerol diphosphate phosphatase / phosphatidate phosphatase: 123320939.
4) 1,2-Diacyl-sn-glycerol => Triacylglycerol. Triacylglycerol + CoA <=> 1,2-Diacyl-sn-glycerol + Acyl-CoA (R02251, EC 2.3.1.20). Catalysed by diacylglycerol O-acyltransferase 1: mdy (123312599).

[Acylglycerol degradation (module M00098, complete in this genome)]
1) Triacylglycerol => 1,2-Diacyl-sn-glycerol. Triacylglycerol + H2O <=> 1,2-Diacyl-sn-glycerol + Fatty acid (R02250, EC 3.1.1.3). Catalysed by pancreatic triacylglycerol lipase: 123312791, 123314205; pancreatic lipase-related protein 2: 123313068; endothelial lipase: 123313102.
2) 1,2-Diacyl-sn-glycerol => 1-Acylglycerol. 1,2-Diacyl-sn-glycerol + H2O <=> 1-Acylglycerol + Fatty acid (R02687, EC 3.1.1.3). Catalysed by pancreatic triacylglycerol lipase: 123312791, 123314205; pancreatic lipase-related protein 2: 123313068; endothelial lipase: 123313102.
3) 1-Acylglycerol => Glycerol. 1-Acylglycerol + H2O <=> Glycerol + Fatty acid (R01351, EC 3.1.1.23). Catalysed by abhydrolase domain-containing protein 16A: 123322950.

[Further reactions]
Glycerol => sn-Glycerol 3-phosphate. ATP + Glycerol <=> ADP + sn-Glycerol 3-phosphate (R00847, EC 2.7.1.30). Catalysed by glycerol kinase: Gk1 (123320467), mri (123314338), 123317011.
1-Acylglycerol => 1-Acyl-sn-glycerol 3-phosphate. ATP + 1-Acylglycerol <=> ADP + 1-Acyl-sn-glycerol 3-phosphate (R02757, EC 2.7.1.94). Catalysed by acylglycerol kinase: Mulk (123306807).
1-Acylglycerol => 1,2-Diacyl-sn-glycerol. Acyl-CoA + 1-Acylglycerol <=> CoA + 1,2-Diacyl-sn-glycerol (R03755, EC 2.3.1.22). Catalysed by 2-acylglycerol O-acyltransferase 2: 123315191, 123315261, 123315630; 2-acylglycerol O-acyltransferase 1: 123315256, 123315602.
1,2-Diacyl-sn-glycerol => Phosphatidate. ATP + 1,2-Diacyl-sn-glycerol <=> ADP + Phosphatidate (R02240, EC 2.7.1.107). Catalysed by diacylglycerol kinase (ATP): 123311413, Dgk (123307624), 123315838, Dgkepsilon (123317362), rdgA (123318010).
1-Acylglycerol => 1,2-Diacyl-sn-glycerol. 2,3-Dehydroacyl-CoA + 1-Acylglycerol <=> CoA + 1,2-Diacyl-sn-glycerol (R03756, EC 2.3.1.22). Catalysed by 2-acylglycerol O-acyltransferase 2: 123315191, 123315261, 123315630; 2-acylglycerol O-acyltransferase 1: 123315256, 123315602.
Glycerone => Glycerone phosphate. ATP + Glycerone <=> ADP + Glycerone phosphate (R01011, EC 2.7.1.29). Catalysed by triose/dihydroxyacetone kinase / FAD-AMP lyase (cyclizing): 123316509.
Glycerol <=> D-Glyceraldehyde. Glycerol + NAD+ <=> D-Glyceraldehyde + NADH + H+ (R01036, EC 1.1.1.21). Catalysed by aldehyde reductase: 123314955, 123315233, 123309321, 123319335.
D-Glyceraldehyde <=> D-Glycerate. D-Glyceraldehyde + NAD+ + H2O <=> D-Glycerate + NADH + H+ (R01752, EC 1.2.1.3). Catalysed by aldehyde dehydrogenase (NAD+): 123315807, 123318620; aldehyde dehydrogenase family 7 member A1: Aldh7A1 (123315207).
D-Glycerate => 2-Phospho-D-glycerate. D-Glycerate + ATP <=> 2-Phospho-D-glycerate + ADP (R08572, EC 2.7.1.165). Catalysed by glycerate 2-kinase: 123309500.
Glycerol <=> D-Glyceraldehyde. Glycerol + NADP+ <=> D-Glyceraldehyde + NADPH + H+ (R01041, EC 1.1.1.2, 1.1.1.21). Catalysed by alcohol dehydrogenase (NADP+): 123306522, 123307820, 123307821, 123309326, 123317903; aldehyde reductase: 123314955, 123315233, 123309321, 123319335.

[Modules complete in this genome]
Acylglycerol degradation (M00098)
Triacylglycerol biosynthesis (M00089)
